L-cysteine biosynthesis in Thalassococcus profundi

Class: Amino-acid biosynthesis. Proteins placed by automatic annotation (unreviewed entries).

Sub-pathway: L-cysteine from L-serine
Step 1 of 2: serine O-acetyltransferase (EC 2.3.1.30). Genes: cysE (DU478_04515, A0A369TQL9)
  L-serine + acetyl-CoA = O-acetyl-L-serine + CoA [RHEA:24560]
